Vitamin B6 metabolism - Rousettus aegyptiacus (Egyptian rousette)
KEGG pathway ray00750
Organism: Rousettus aegyptiacus (Egyptian rousette) (Eukaryotes > Animals > Mammals > Chiroptera)
The steps and any description are KEGG's general ones. This genome's genes are matched to them by orthology.
Class: Metabolism > Metabolism of cofactors and vitamins

## Reactions
2-Oxo-3-hydroxy-4-phosphobutanoate <=> O-Phospho-4-hydroxy-L-threonine. O-Phospho-4-hydroxy-L-threonine + 2-Oxoglutarate <=> 2-Oxo-3-hydroxy-4-phosphobutanoate + L-Glutamate (R05085, EC 2.6.1.52). Catalysed by phosphoserine aminotransferase: PSAT1 (107517198).
Pyridoxine phosphate => Pyridoxal phosphate. Pyridoxine phosphate + Oxygen <=> Hydrogen peroxide + Pyridoxal phosphate (R00278, EC 1.4.3.5). Catalysed by pyridoxamine 5'-phosphate oxidase: PNPO (107520661).
Pyridoxal => Pyridoxal phosphate. ATP + Pyridoxal <=> ADP + Pyridoxal phosphate (R00174, EC 2.7.1.35). Catalysed by pyridoxine kinase: PDXK (107510197).
Pyridoxal phosphate => Pyridoxal. Pyridoxal phosphate + H2O <=> Pyridoxal + Orthophosphate (R00173, EC 3.1.3.74). Catalysed by pyridoxal phosphatase: PDXP (107519284); pyridoxal phosphate phosphatase PHOSPHO2: PHOSPHO2 (107521050).
Pyridoxal => 4-Pyridoxate. Pyridoxal + Oxygen + H2O <=> 4-Pyridoxate + Hydrogen peroxide (R01709, EC 1.2.3.1). Catalysed by aldehyde oxidase: 107503175, 107503179.
Pyridoxine <=> Pyridoxal. Pyridoxine + Oxygen <=> Pyridoxal + Hydrogen peroxide (R01711, EC 1.4.3.5). Catalysed by pyridoxamine 5'-phosphate oxidase: PNPO.
Pyridoxine => Pyridoxine phosphate. ATP + Pyridoxine <=> ADP + Pyridoxine phosphate (R01909, EC 2.7.1.35). Catalysed by pyridoxine kinase: PDXK.
Pyridoxine phosphate => Pyridoxine. Pyridoxine + Orthophosphate <=> Pyridoxine phosphate + H2O (R01911, EC 3.1.3.74). Catalysed by pyridoxal phosphatase: PDXP; pyridoxal phosphate phosphatase PHOSPHO2: PHOSPHO2.
Pyridoxamine phosphate => Pyridoxal phosphate. Pyridoxamine phosphate + H2O + Oxygen <=> Pyridoxal phosphate + Ammonia + Hydrogen peroxide (R00277, EC 1.4.3.5). Catalysed by pyridoxamine 5'-phosphate oxidase: PNPO.
Pyridoxamine <=> Pyridoxal. Pyridoxamine + H2O + Oxygen <=> Pyridoxal + Ammonia + Hydrogen peroxide (R01710, EC 1.4.3.5). Catalysed by pyridoxamine 5'-phosphate oxidase: PNPO.
Pyridoxamine => Pyridoxamine phosphate. ATP + Pyridoxamine <=> ADP + Pyridoxamine phosphate (R02493, EC 2.7.1.35). Catalysed by pyridoxine kinase: PDXK.
Pyridoxamine phosphate => Pyridoxamine. Pyridoxamine + Orthophosphate <=> Pyridoxamine phosphate + H2O (R02494, EC 3.1.3.74). Catalysed by pyridoxal phosphatase: PDXP; pyridoxal phosphate phosphatase PHOSPHO2: PHOSPHO2.
